Organism: Acholeplasma laidlawii PG-8A, genome GCF_000018785.1 (Mycoplasmota); 2 of 11 orthologous groups of one pathway present.

- ThiI, Adenylyl- and sulfurtransferase ThiI (COG0301; EC 2.8.1.4): ACL_RS05930 (WP_012243128.1, 412 aa)
  [ThiI sulfur-carrier protein]-S-sulfanyl-L-cysteine + a uridine in tRNA + 2 reduced [2Fe-2S]-[ferredoxin] + ATP + H(+) = [ThiI sulfur-carrier protein]-L-cysteine + a 4-thiouridine in tRNA + 2 oxidized [2Fe-2S]-[ferredoxin] + AMP + diphosphate
- ThiN, Thiamine pyrophosphokinase (COG1564; EC 2.7.6.2): ACL_RS01250 (WP_012242211.1, 200 aa)
  thiamine + ATP = thiamine diphosphate + AMP + H(+)
Not found in this genome: ThiC (COG0422), ThiD (COG0351), ThiS (COG2104), ThiE (COG0352), ThiG (COG2022), ThiH (COG1060), ThiL (COG0611), ThiM (COG2145), ThiR (COG1992)

Pathway or system: Thiamine biosynthesis.
